Organism: Marchantia polymorpha
Source: MapMan bin assignment (MapMan store resource 538)

Genes assigned to this bin (3):
- mapoly0015s0016
- mapoly0057s0070
- mapoly0176s0007

MapMan bin: RNA biosynthesis > transcriptional regulation > transcription factor (BSD)
Identifier: 15.5.33
Parent bin: RNA biosynthesis > transcriptional regulation
